MapMan bin: Protein biosynthesis > translation initiation > Pre-Initiation Complex (PIC) module > eIF1 PIC assembly factor activity
Species: Physcomitrium patens
Database: MapMan bin assignment (PLAZA 5.0)
Identifier: 17.4.1.1
Parent bin: Protein biosynthesis > translation initiation > Pre-Initiation Complex (PIC) module
Child terms with annotated genes: Protein biosynthesis > translation initiation > Pre-Initiation Complex (PIC) module > eIF1 PIC assembly factor activity > assembly factor (eIF1) (3); Protein biosynthesis > translation initiation > Pre-Initiation Complex (PIC) module > eIF1 PIC assembly factor activity > assembly factor (eIF1A) (4)

Protein biosynthesis > translation initiation > Pre-Initiation Complex (PIC) module > eIF1 PIC assembly factor activity > assembly factor (eIF1) (3):
LOC112293774 Pp3c5_24200 Pp3c6_4020

Protein biosynthesis > translation initiation > Pre-Initiation Complex (PIC) module > eIF1 PIC assembly factor activity > assembly factor (eIF1A) (4):
- Pp3c13_13363
- Pp3c13_13620
- Pp3c3_18370
- Pp3c3_18420
